A KEGG organism pathway
Organism: Microbacterium betulae (Prokaryotes > Bacteria > Actinomycetota > Microbacterium)
Projected from a reference pathway through KEGG orthologs, so not all of it need apply to this organism.

Genes
  N8K70_00900: single-stranded DNA-binding protein [K03111]
  N8K70_07830: single-stranded DNA-binding protein [K03111]
  N8K70_11205: single-stranded DNA-binding protein [K03111]
  recF (N8K70_17050): (GenBank) DNA replication/repair protein RecF [K03629]
  recO (N8K70_08480): (GenBank) DNA repair protein RecO [K03584]
  recR (N8K70_05120): (GenBank) recombination mediator RecR [K06187]
  recA (N8K70_11605): (GenBank) recombinase RecA [K03553]
  polA (N8K70_08790): (GenBank) DNA polymerase I [K02335; EC 2.7.7.7]
  ruvA (N8K70_09065): (GenBank) Holliday junction branch migration protein RuvA [K03550]
  ruvB (N8K70_09060): (GenBank) Holliday junction branch migration DNA helicase RuvB [K03551; EC 5.6.2.4]
  ruvC (N8K70_09070): (GenBank) crossover junction endodeoxyribonuclease RuvC [K01159; EC 3.1.21.10]
  N8K70_09450: ATP-dependent DNA helicase RecG [K03655; EC 5.6.2.4]
  dnaE (N8K70_10585): (GenBank) DNA polymerase III subunit alpha [K02337; EC 2.7.7.7]
  dnaN (N8K70_17045): (GenBank) DNA polymerase III subunit beta [K02338; EC 2.7.7.7]
  N8K70_05115: DNA polymerase III subunit gamma and tau [K02343; EC 2.7.7.7]
  N8K70_08390: DNA polymerase III subunit delta [K02340; EC 2.7.7.7]
  N8K70_05285: DNA polymerase III subunit delta' [K02341; EC 2.7.7.7]
  N8K70_00710: exonuclease domain-containing protein [K02342; EC 2.7.7.7]
  N8K70_06915: 3'-5' exonuclease [K02342; EC 2.7.7.7]
  N8K70_07350: exonuclease domain-containing protein [K02342; EC 2.7.7.7]
  N8K70_08890: primosomal protein N' [K04066; EC 5.6.2.4]

The pathway described above: Homologous recombination - Microbacterium betulae
KEGG pathway mbet03440
Class: Genetic Information Processing > Replication and repair
